Fructose and mannose metabolism - Arabidopsis thaliana (thale cress)
KEGG pathway ath00051
Organism: Arabidopsis thaliana (thale cress) (Eukaryotes > Plants > Eudicots > Mustard family)
Class: Metabolism > Carbohydrate metabolism

GDP-Man biosynthesis, Man => GDP-Man (module M01015, complete in this genome):
(1) D-Mannose => D-Mannose 6-phosphate. ATP + D-Mannose <=> ADP + D-Mannose 6-phosphate (R01326, EC 2.7.1.1). Catalysed by hexokinase: HXK3 (AT1G47840), HKL1 (AT1G50460), HXK2 (AT2G19860), ATHXK4 (AT3G20040), HXK1 (AT4G29130), HKL3 (AT4G37840).
(2) D-Mannose 6-phosphate <=> D-Mannose 1-phosphate (R01818, EC 5.4.2.8). Catalysed by phosphomannomutase: PMM (AT2G45790).
(3) D-Mannose 1-phosphate => GDP-mannose. GTP + D-Mannose 1-phosphate <=> Diphosphate + GDP-mannose (R00885, EC 2.7.7.13). Catalysed by mannose-1-phosphate guanylyltransferase: AT1G74910, AT2G04650, CYT1 (AT2G39770), AT3G55590, AT4G30570.

GDP-L-Fuc biosynthesis, GDP-Man => GDP-L-Fuc (module M01016, complete in this genome):
(1) GDP-mannose => GDP-4-dehydro-6-deoxy-D-mannose. GDP-mannose <=> GDP-4-dehydro-6-deoxy-D-mannose + H2O (R00888, EC 4.2.1.47). Catalysed by GDPmannose 4,6-dehydratase: MUR1 (AT3G51160), GMD1 (AT5G66280).
(2) GDP-4-dehydro-6-deoxy-D-mannose => GDP-L-fucose. GDP-L-fucose + NADP+ <=> GDP-4-dehydro-6-deoxy-D-mannose + NADPH + H+ (R05692, EC 1.1.1.271). Catalysed by GDP-L-fucose synthase: GER2 (AT1G17890), GER1 (AT1G73250).

Further reactions:
D-Fructose 6-phosphate <=> D-Mannose 6-phosphate. D-Mannose 6-phosphate <=> D-Fructose 6-phosphate (R00772, EC 5.3.1.8). Catalysed by mannose-6-phosphate isomerase: DIN9 (AT1G67070), MEE31 (AT3G02570).
D-Fructose => D-Fructose 6-phosphate. ATP + D-Fructose <=> ADP + D-Fructose 6-phosphate (R00760, EC 2.7.1.1, 2.7.1.4). Catalysed by hexokinase: HXK3, HKL1, HXK2, ATHXK4, HXK1, HKL3; fructokinase: AT1G06020, AT1G06030, AT1G50390, AT1G66430, AT2G31390, AT3G59480, AT4G10260, AT5G51830.
D-Fructose 6-phosphate => D-Fructose 1,6-bisphosphate. ATP + D-Fructose 6-phosphate <=> ADP + D-Fructose 1,6-bisphosphate (R00756, EC 2.7.1.11). Catalysed by 6-phosphofructokinase 1: PFK5 (AT2G22480), PFK3 (AT4G26270), PFK1 (AT4G29220), PFK6 (AT4G32840), PFK2 (AT5G47810), PFK7 (AT5G56630), PFK4 (AT5G61580).
D-Fructose 1,6-bisphosphate => D-Fructose 6-phosphate. D-Fructose 1,6-bisphosphate + H2O <=> D-Fructose 6-phosphate + Orthophosphate (R00762, EC 3.1.3.11). Catalysed by fructose-1,6-bisphosphatase I: FBP (AT1G43670), HCEF1 (AT3G54050), AT5G64380.
D-Fructose 6-phosphate <=> D-Fructose 1,6-bisphosphate. Diphosphate + D-Fructose 6-phosphate <=> Orthophosphate + D-Fructose 1,6-bisphosphate (R00764, EC 2.7.1.90). Catalysed by diphosphate-dependent phosphofructokinase: AT1G12000, AT1G20950, AT1G76550, MEE51 (AT4G04040).
D-Fructose 1,6-bisphosphate <=> D-Glyceraldehyde 3-phosphate. D-Fructose 1,6-bisphosphate <=> Glycerone phosphate + D-Glyceraldehyde 3-phosphate (R01068, EC 4.1.2.13). Catalysed by fructose-bisphosphate aldolase, class I: PDE345 (AT2G01140), FBA1 (AT2G21330), FBA6 (AT2G36460), FBA8 (AT3G52930), FBA7 (AT4G26520), FBA5 (AT4G26530), FBA2 (AT4G38970), FBA4 (AT5G03690).
D-Glyceraldehyde 3-phosphate <=> Glycerone phosphate (R01015, EC 5.3.1.1). Catalysed by triosephosphate isomerase (TIM): TIM (AT2G21170), TPI (AT3G55440).
beta-D-Fructose 2,6-bisphosphate => D-Fructose 6-phosphate. beta-D-Fructose 2,6-bisphosphate + H2O <=> D-Fructose 6-phosphate + Orthophosphate (R00763, EC 3.1.3.46). Catalysed by 6-phosphofructo-2-kinase / fructose-2,6-biphosphatase 3: F2KP (AT1G07110).
D-Fructose 1-phosphate <=> Glycerone phosphate + D-Glyceraldehyde (R02568, EC 4.1.2.13). Catalysed by fructose-bisphosphate aldolase, class I: PDE345, FBA1, FBA6, FBA8, FBA7, FBA5, FBA2, FBA4.
beta-D-Fructose 2,6-bisphosphate => beta-D-Fructose 6-phosphate. beta-D-Fructose 2,6-bisphosphate + H2O <=> beta-D-Fructose 6-phosphate + Orthophosphate (R02731, EC 3.1.3.46). Catalysed by 6-phosphofructo-2-kinase / fructose-2,6-biphosphatase 3: F2KP.
1,4-beta-D-Mannan => D-Mannose. 1,4-beta-D-Mannan + (n-1) H2O <=> n D-Mannose (R01332, EC 3.2.1.78). Catalysed by mannan endo-1,4-beta-mannosidase: MAN1 (AT1G02310), MAN2 (AT2G20680), AT3G10890, AT3G10900, AT3G30540, MAN5 (AT4G28320), MAN6 (AT5G01930), MAN7 (AT5G66460).
ADP-mannose => D-Mannose 1-phosphate. ADP-mannose + H2O <=> AMP + D-Mannose 1-phosphate (R02677, EC 3.6.1.21). Catalysed by ADP-sugar diphosphatase: NUDX14 (AT4G11980).
D-Sorbitol <=> D-Fructose. D-Sorbitol + NAD+ <=> D-Fructose + NADH + H+ (R00875, EC 1.1.1.14). Catalysed by L-iditol 2-dehydrogenase: AT5G51970.
alpha-D-Glucose <=> D-Fructose (R00878, EC 5.3.1.5). Catalysed by xylose isomerase: AT5G57655.

Compounds on the reference map, across all species:
D-Fructose 6-phosphate; D-Fructose; GDP-mannose; Glycerone phosphate; D-Glyceraldehyde 3-phosphate; D-Mannose; (S)-Lactate; L-Sorbose; alpha-D-Glucose; D-Mannose 6-phosphate; GDP-L-fucose; D-Fructose 1,6-bisphosphate; Mannitol; (S)-Lactaldehyde; Mannan; L-Rhamnose; D-Glyceraldehyde; D-Mannose 1-phosphate; D-Mannitol 1-phosphate; beta-D-Fructose 2,6-bisphosphate; D-Sorbitol; L-Rhamnulose; GDP-D-mannuronate; L-Fucose; D-Fructose 1-phosphate; Sorbitol 6-phosphate; L-Fuculose 1-phosphate; L-Rhamnulose 1-phosphate; GDP-4-dehydro-6-deoxy-D-mannose; Fructan; D-Allose; L-Fuconate; L-Fuculose; (Alginate)n; L-Rhamnonate; L-Rhamnofuranose; 1,4-beta-D-Mannan; Sorbose 1-phosphate; D-Allose 6-phosphate; GDP-6-deoxy-D-talose; L-Fucose 1-phosphate; L-Rhamnono-1,4-lactone; GDP-6-deoxy-D-mannose; beta-D-Fructose 2-phosphate; 2-Dehydro-3-deoxy-L-fuconate; 2-Dehydro-3-deoxy-L-rhamnonate; (beta-D-Mannuronate)n; Oligouronide with 4-deoxy-alpha-L-erythro-hex-4-enopyranuronosyl group; ADP-mannose; 2-(alpha-D-Mannosyl)-3-phosphoglycerate; 2-O-(alpha-D-Mannosyl)-D-glycerate; L-Fucono-1,5-lactone; D-Allulose 6-phosphate; 2,4-Diketo-3-deoxy-L-fuconate; beta-L-Fucopyranose

Modules complete in this genome:
Ascorbate biosynthesis, plants, fructose-6P => ascorbate (M00114)
GDP-L-Fuc biosynthesis, GDP-Man => GDP-L-Fuc (M01016)
GDP-Man biosynthesis, Man => GDP-Man (M01015)
GDP-Man biosynthesis, Fru-6P => GDP-Man (M01000)

Related pathways:
Glycolysis / Gluconeogenesis; Galactose metabolism; Ascorbate and aldarate metabolism; N-Glycan biosynthesis; Amino sugar and nucleotide sugar metabolism; Pyruvate metabolism
